A KEGG organism pathway
Organism: Bacillus toyonensis (Prokaryotes > Bacteria > Bacilli > Bacillus)
Projected from a reference pathway through KEGG orthologs, so not all of it need apply to this organism.

## Reaction sequence 1
Step 1: L-Methionine => S-Adenosyl-L-methionine. Orthophosphate + Diphosphate + S-Adenosyl-L-methionine <=> ATP + L-Methionine + H2O (R00177, EC 2.5.1.6). Catalysed by S-adenosylmethionine synthetase: Btoyo_2003.
Step 2: S-Adenosyl-L-methionine => S-Adenosylmethioninamine. S-Adenosyl-L-methionine + H+ <=> S-Adenosylmethioninamine + CO2 (R00178, EC 4.1.1.50). Catalysed by S-adenosylmethionine decarboxylase: Btoyo_1818, Btoyo_2418.
Step 3: S-Adenosylmethioninamine => 5'-Methylthioadenosine. S-Adenosylmethioninamine + Putrescine <=> 5'-Methylthioadenosine + Spermidine (R01920, EC 2.5.1.16). Catalysed by spermidine synthase: Btoyo_2417, Btoyo_2567.
Step 4: 5'-Methylthioadenosine => 5-Methylthio-D-ribose. 5'-Methylthioadenosine + H2O <=> Adenine + 5-Methylthio-D-ribose (R01401, EC 3.2.2.9). Catalysed by adenosylhomocysteine nucleosidase: Btoyo_0544, Btoyo_1611, Btoyo_4418.
Step 5: 5-Methylthio-D-ribose => S-Methyl-5-thio-D-ribose 1-phosphate. ATP + 5-Methylthio-D-ribose <=> ADP + S-Methyl-5-thio-D-ribose 1-phosphate (R04143, EC 2.7.1.100). Catalysed by 5-methylthioribose kinase: Btoyo_1278, Btoyo_3060.
  Alternative to steps 4-5: 5'-Methylthioadenosine => S-Methyl-5-thio-D-ribose 1-phosphate. 5'-Methylthioadenosine + Orthophosphate <=> Adenine + S-Methyl-5-thio-D-ribose 1-phosphate (R01402, EC 2.4.2.28). Catalysed by purine-nucleoside/S-methyl-5'-thioadenosine phosphorylase / adenosine deaminase: Btoyo_1146.
Step 6: S-Methyl-5-thio-D-ribose 1-phosphate <=> S-Methyl-5-thio-D-ribulose 1-phosphate (R04420, EC 5.3.1.23). Catalysed by methylthioribose-1-phosphate isomerase: Btoyo_1277, Btoyo_3061.
Step 7: S-Methyl-5-thio-D-ribulose 1-phosphate => 2,3-Diketo-5-methylthiopentyl-1-phosphate. S-Methyl-5-thio-D-ribulose 1-phosphate <=> 2,3-Diketo-5-methylthiopentyl-1-phosphate + H2O (R07392, EC 4.2.1.109). Catalysed by methylthioribulose-1-phosphate dehydratase: Btoyo_1283, Btoyo_3970.
Step 8: 2,3-Diketo-5-methylthiopentyl-1-phosphate <=> 2-Hydroxy-3-keto-5-methylthiopentenyl-1-phosphate (R07393, EC 5.3.2.5). Catalysed by 2,3-diketo-5-methylthiopentyl-1-phosphate enolase: Btoyo_1281.
Step 9: 2-Hydroxy-3-keto-5-methylthiopentenyl-1-phosphate => 1,2-Dihydroxy-5-(methylthio)pent-1-en-3-one. 2-Hydroxy-3-keto-5-methylthiopentenyl-1-phosphate + H2O <=> 1,2-Dihydroxy-5-(methylthio)pent-1-en-3-one + Orthophosphate (R07394, EC 3.1.3.87). Catalysed by 2-hydroxy-3-keto-5-methylthiopentenyl-1-phosphate phosphatase: Btoyo_1282.
Step 10: 1,2-Dihydroxy-5-(methylthio)pent-1-en-3-one => 4-Methylthio-2-oxobutanoic acid. 1,2-Dihydroxy-5-(methylthio)pent-1-en-3-one + Oxygen <=> 4-Methylthio-2-oxobutanoic acid + Formate (R07364, EC 1.13.11.54). Catalysed by 1,2-dihydroxy-3-keto-5-methylthiopentene dioxygenase: Btoyo_1284.
Step 11: 4-Methylthio-2-oxobutanoic acid <=> L-Methionine. L-Glutamine + 4-Methylthio-2-oxobutanoic acid <=> 2-Oxoglutaramate + L-Methionine (R12507, EC 2.6.1.117). Catalysed by L-glutamine---4-(methylsulfanyl)-2-oxobutanoate aminotransferase: Btoyo_1280.

## Reaction sequence 2 (genes listed for only part of it)
Step 1: L-Aspartate => 4-Phospho-L-aspartate. ATP + L-Aspartate <=> ADP + 4-Phospho-L-aspartate (R00480, EC 2.7.2.4). Catalysed by aspartate kinase: Btoyo_1035, Btoyo_4380.
Step 2: 4-Phospho-L-aspartate => L-Aspartate 4-semialdehyde. L-Aspartate 4-semialdehyde + Orthophosphate + NADP+ <=> 4-Phospho-L-aspartate + NADPH + H+ (R02291, EC 1.2.1.11). Catalysed by aspartate-semialdehyde dehydrogenase: Btoyo_1036.
Step 3: L-Aspartate 4-semialdehyde <=> L-Homoserine. L-Homoserine + NAD+ <=> L-Aspartate 4-semialdehyde + NADH + H+ (R01773, EC 1.1.1.3). Catalysed by homoserine dehydrogenase: Btoyo_2600, Btoyo_4539. Alternatively: L-Homoserine + NADP+ <=> L-Aspartate 4-semialdehyde + NADPH + H+ (R01775, EC 1.1.1.3). Catalysed by homoserine dehydrogenase: Btoyo_2600, Btoyo_4539.
Step 4: L-Homoserine <=> O-Succinyl-L-homoserine. Succinyl-CoA + L-Homoserine <=> CoA + O-Succinyl-L-homoserine (R01777, EC 2.3.1.46). Catalysed by homoserine O-acetyltransferase/O-succinyltransferase: Btoyo_1971; homoserine O-succinyltransferase/O-acetyltransferase: Btoyo_2601.
Step 5: O-Succinyl-L-homoserine => L-Cystathionine. O-Succinyl-L-homoserine + L-Cysteine <=> L-Cystathionine + Succinate (R03260, EC 2.5.1.48). Catalysed by cystathionine gamma-synthase: Btoyo_1499.
Step 6: From the product of step 3: L-Homoserine => O-Phospho-L-homoserine. ATP + L-Homoserine <=> ADP + O-Phospho-L-homoserine (R01771, EC 2.7.1.39). Catalysed by homoserine kinase: Btoyo_4541.
Step 7: O-Phospho-L-homoserine => L-Cystathionine. Reaction R13363. No gene is listed for this step.
Step 8: L-Cystathionine => L-Homocysteine. L-Cystathionine + H2O <=> L-Homocysteine + Ammonia + Pyruvate (R01286, EC 4.4.1.13). Catalysed by cysteine-S-conjugate beta-lyase: Btoyo_1500; cysteine-S-conjugate beta-lyase: Btoyo_2152.
Step 9: L-Homocysteine => L-Methionine. 5-Methyltetrahydrofolate + L-Homocysteine <=> Tetrahydrofolate + L-Methionine (R00946, EC 2.1.1.13). Catalysed by 5-methyltetrahydrofolate--homocysteine methyltransferase: Btoyo_1497; methionine synthase / methylenetetrahydrofolate reductase (NADH): Btoyo_1498. Alternatively: 5-Methyltetrahydropteroyltri-L-glutamate + L-Homocysteine <=> Tetrahydropteroyltri-L-glutamate + L-Methionine (R04405, EC 2.1.1.14). Catalysed by 5-methyltetrahydropteroyltriglutamate--homocysteine methyltransferase: Btoyo_1246.

## Reaction sequence 3
Step 1: L-Methionine => S-Adenosyl-L-methionine. Reaction R00177 (Btoyo_2003), as in step 1 of reaction sequence 1.
Step 2: S-Adenosyl-L-methionine <=> S-Adenosyl-L-homocysteine (R10404, EC 2.1.1.-). Catalysed by putative AdoMet-dependent methyltransferase: Btoyo_1612.
Step 3: S-Adenosyl-L-homocysteine => S-Ribosyl-L-homocysteine. S-Adenosyl-L-homocysteine + H2O <=> S-Ribosyl-L-homocysteine + Adenine (R00194, EC 3.2.2.9). Catalysed by adenosylhomocysteine nucleosidase: Btoyo_0544, Btoyo_1611, Btoyo_4418.
Step 4: S-Ribosyl-L-homocysteine => L-Homocysteine. S-Ribosyl-L-homocysteine <=> (S)-4,5-Dihydroxypentane-2,3-dione + L-Homocysteine (R01291, EC 4.4.1.21). Catalysed by S-ribosylhomocysteine lyase: Btoyo_2033.
Step 5: L-Homocysteine => L-Cystathionine. O-Acetyl-L-serine + L-Homocysteine <=> L-Cystathionine + Acetate (R10305, EC 2.5.1.134). Catalysed by cystathionine beta-synthase (O-acetyl-L-serine): Btoyo_1610.
Step 6: L-Cystathionine <=> L-Cysteine. L-Cystathionine + H2O <=> L-Cysteine + Ammonia + 2-Oxobutanoate (R01001, EC 4.4.1.1). Catalysed by cystathionine gamma-lyase / homocysteine desulfhydrase: Btoyo_1609.

## Reaction sequence 4
Step 1: L-Serine <=> O-Acetyl-L-serine. L-Serine + Acetyl-CoA <=> O-Acetyl-L-serine + CoA (R00586, EC 2.3.1.30). Catalysed by serine O-acetyltransferase: Btoyo_2790.
Step 2: O-Acetyl-L-serine + Hydrogen sulfide => L-Cysteine. O-Acetyl-L-serine + Hydrogen sulfide <=> L-Cysteine + Acetate (R00897, EC 2.5.1.47). Catalysed by cysteine synthase: Btoyo_0220, Btoyo_2767, Btoyo_4394.

## Further reactions
  L-Methionine => Methanethiol. L-Methionine + H2O <=> Methanethiol + Ammonia + 2-Oxobutanoate (R00654, EC 4.4.1.11). Catalysed by methionine-gamma-lyase: Btoyo_1891.
  Methanethiol => L-Methionine. O-Acetyl-L-homoserine + Methanethiol <=> L-Methionine + Acetate (R00651, EC 2.5.1.49). Catalysed by O-acetylhomoserine (thiol)-lyase: Btoyo_2602.
  4-Methylthio-2-oxobutanoic acid => L-Methionine. L-Methionine + H2O + Oxygen <=> 4-Methylthio-2-oxobutanoic acid + Ammonia + Hydrogen peroxide (R00648, EC 1.4.3.2). Catalysed by L-amino-acid oxidase: Btoyo_4504, Btoyo_4587.
  5'-Methylthioadenosine => 5'-S-Methyl-5'-thioinosine. 5'-Methylthioadenosine + H2O <=> 5'-S-Methyl-5'-thioinosine + Ammonia (R09660, EC 3.5.4.31). Catalysed by 5-methylthioadenosine/S-adenosylhomocysteine deaminase: S-adenosylhomocysteine deaminase (Btoyo_4421).
  1,2-Dihydroxy-5-(methylthio)pent-1-en-3-one => 3-(Methylthio)propanoate. 1,2-Dihydroxy-5-(methylthio)pent-1-en-3-one + Oxygen <=> 3-(Methylthio)propanoate + Formate + CO (R07363, EC 1.13.11.53). Catalysed by 1,2-dihydroxy-3-keto-5-methylthiopentene dioxygenase: Btoyo_1284.
  S-Inosyl-L-homocysteine => S-Adenosyl-L-homocysteine. S-Adenosyl-L-homocysteine + H2O <=> S-Inosyl-L-homocysteine + Ammonia (R00193, EC 3.5.4.28). Catalysed by 5-methylthioadenosine/S-adenosylhomocysteine deaminase: S-adenosylhomocysteine deaminase.
  L-Homoserine => O-Acetyl-L-homoserine. Acetyl-CoA + L-Homoserine <=> CoA + O-Acetyl-L-homoserine (R01776, EC 2.3.1.31). Catalysed by homoserine O-acetyltransferase/O-succinyltransferase: Btoyo_1971; homoserine O-succinyltransferase/O-acetyltransferase: Btoyo_2601.
  O-Acetyl-L-homoserine => L-Homocysteine. O-Acetyl-L-homoserine + Hydrogen sulfide <=> L-Homocysteine + Acetate (R01287, EC 2.5.1.49). Catalysed by O-acetylhomoserine (thiol)-lyase: Btoyo_2602.
  O-Acetyl-L-homoserine => L-Homocysteine. O-Acetyl-L-homoserine + Thiosulfate + Thioredoxin + H+ <=> L-Homocysteine + Sulfite + Thioredoxin disulfide + Acetate (R02026). Catalysed by cystathionine gamma-synthase: Btoyo_1499; O-acetylhomoserine (thiol)-lyase: Btoyo_2602.
  O-Acetyl-L-homoserine => L-Cystathionine. O-Acetyl-L-homoserine + L-Cysteine <=> L-Cystathionine + Acetate (R03217, EC 2.5.1.48). Catalysed by cystathionine gamma-synthase: Btoyo_1499.
  O-Succinyl-L-homoserine => 2-Oxobutanoate. O-Succinyl-L-homoserine + H2O <=> 2-Oxobutanoate + Succinate + Ammonia (R00999, EC 2.5.1.48). Catalysed by cystathionine gamma-synthase: Btoyo_1499.
  2-Oxobutanoate <=> (S)-2-Aminobutanoate. (S)-2-Aminobutanoate + 2-Oxoglutarate <=> 2-Oxobutanoate + L-Glutamate (R10991, EC 2.6.1.42). Catalysed by branched-chain amino acid aminotransferase: Btoyo_4038, Btoyo_4406.
  O-Succinyl-L-homoserine => L-Homocysteine. O-Succinyl-L-homoserine + Hydrogen sulfide <=> L-Homocysteine + Succinate (R01288, EC 2.5.1.48). Catalysed by cystathionine gamma-synthase: Btoyo_1499.
  L-Cysteine <=> Pyruvate. L-Cysteine + H2O <=> Hydrogen sulfide + Pyruvate + Ammonia (R00782, EC 4.4.1.1, 4.4.1.13). Catalysed by cysteine-S-conjugate beta-lyase: Btoyo_1500; cysteine-S-conjugate beta-lyase: Btoyo_2152; cystathionine gamma-lyase / homocysteine desulfhydrase: Btoyo_1609.
  3-Sulfino-L-alanine => 3-Sulfinylpyruvate. 3-Sulfino-L-alanine + 2-Oxoglutarate <=> 3-Sulfinylpyruvate + L-Glutamate (R02619, EC 2.6.1.1). Catalysed by aspartate aminotransferase: Btoyo_4184.
  Mercaptopyruvate => 3-Mercaptolactate. 3-Mercaptolactate + NAD+ <=> Mercaptopyruvate + NADH + H+ (R03104, EC 1.1.1.27). Catalysed by L-lactate dehydrogenase: Btoyo_2113, Btoyo_2237, Btoyo_4503.
  Mercaptopyruvate => Pyruvate. Mercaptopyruvate + Thioredoxin <=> Hydrogen sulfide + Pyruvate + Thioredoxin disulfide (R03105, EC 2.8.1.2). Catalysed by thiosulfate/3-mercaptopyruvate sulfurtransferase: Btoyo_4214.
  L-Cysteine <=> Mercaptopyruvate. L-Cysteine + 2-Oxoglutarate <=> Mercaptopyruvate + Glutamate (R00896, EC 2.6.1.1). Catalysed by aspartate aminotransferase: Btoyo_4184.
  L-Cysteate <=> 3-Sulfopyruvate. L-Cysteate + 2-Oxoglutarate <=> 3-Sulfopyruvate + L-Glutamate (R02433, EC 2.6.1.1). Catalysed by aspartate aminotransferase: Btoyo_4184.
  L-Cysteine <=> D-Cysteine (R00903, EC 5.1.1.10). Catalysed by amino-acid racemase: Btoyo_1992, Btoyo_4811.
  D-Cysteine => Pyruvate. D-Cysteine + H2O <=> Hydrogen sulfide + Ammonia + Pyruvate (R01874, EC 4.4.1.15). Catalysed by D-cysteine desulfhydrase: Btoyo_0472.
  L-Cystine => Thiocysteine. L-Cystine + H2O <=> Pyruvate + Ammonia + Thiocysteine (R02408, EC 4.4.1.1, 4.4.1.13). Catalysed by cysteine-S-conjugate beta-lyase: Btoyo_1500; cysteine-S-conjugate beta-lyase: Btoyo_2152; cystathionine gamma-lyase / homocysteine desulfhydrase: Btoyo_1609.
  L-Serine => Dehydroalanine. L-Serine <=> Dehydroalanine + H2O (R00590, EC 4.3.1.17). Catalysed by L-serine dehydratase: Btoyo_1383, Btoyo_1384, Btoyo_4462, Btoyo_4463.
  O-Phospho-L-serine <=> 3-Phosphonooxypyruvate. O-Phospho-L-serine + 2-Oxoglutarate <=> 3-Phosphonooxypyruvate + L-Glutamate (R04173, EC 2.6.1.52). Catalysed by phosphoserine aminotransferase: Btoyo_0493.
  3-Phosphonooxypyruvate <=> 3-Phospho-D-glycerate. 3-Phospho-D-glycerate + NAD+ <=> 3-Phosphonooxypyruvate + NADH + H+ (R01513, EC 1.1.1.95). Catalysed by D-3-phosphoglycerate dehydrogenase / 2-oxoglutarate reductase: Btoyo_0492.
  O-Phospho-L-serine => L-Cysteine. O-Phospho-L-serine + Hydrogen sulfide <=> L-Cysteine + Orthophosphate (R07274, EC 2.5.1.47). Catalysed by cysteine synthase: Btoyo_0220, Btoyo_2767, Btoyo_4394.
  L-Methionine S-oxide => L-Methionine. L-Methionine + Thioredoxin disulfide + H2O <=> L-Methionine S-oxide + Thioredoxin (R02025, EC 1.8.4.14). Catalysed by L-methionine (R)-S-oxide reductase: Btoyo_1890.
  (2R)-3-Sulfolactate <=> 3-Sulfopyruvate. (2R)-3-Sulfolactate + NAD+ <=> 3-Sulfopyruvate + NADH + H+ (R07136, EC 1.1.1.37). Catalysed by malate dehydrogenase: Btoyo_1829.

The pathway described above: Cysteine and methionine metabolism - Bacillus toyonensis
KEGG pathway bty00270
Class: Metabolism > Amino acid metabolism

Cysteine and methionine are sulfur-containing amino acids. Cysteine is synthesized from serine through different pathways in different organism groups. In bacteria and plants, cysteine is converted from serine (via acetylserine) by transfer of hydrogen sulfide. In animals, methionine-derived homocysteine is used as sulfur source and its condensation product with serine (cystathionine) is converted to cysteine. Cysteine is metabolized to pyruvate in multiple routes. Methionine is an essential amino acid, which animals cannot synthesize. In bacteria and plants, methionine is synthesized from aspartate. S-Adenosylmethionine (SAM), synthesized from methionine and ATP, is a methyl group donor in many important transfer reactions including DNA methylation for regulation of gene expression. SAM may also be used to regenerate methionine in the methionine salvage pathway.

## Modules complete in this genome
  Cysteine biosynthesis, serine => cysteine (M00021)
  Methionine salvage pathway (M00034)
  Methionine biosynthesis, aspartate => homoserine => methionine (M00017)
  Cysteine biosynthesis, methionine => cysteine (M00609)
